Alanine, aspartate and glutamate metabolism - Lysinibacter sp. HNR
KEGG pathway lyh00250
Organism: Lysinibacter sp. HNR (Prokaryotes > Bacteria > Actinomycetota > Lysinibacter)
Derived from the reference map by orthology, which does not show that the pathway is active here.
Class: Metabolism > Amino acid metabolism

GABA (gamma-Aminobutyrate) shunt (module M00027, complete in this genome)
Step 1: L-Glutamate => 4-Aminobutanoate. L-Glutamate <=> 4-Aminobutanoate + CO2 (R00261, EC 4.1.1.15). Catalysed by glutamate decarboxylase: FrondiHNR_05305.
Step 2: 4-Aminobutanoate <=> Succinate semialdehyde. 4-Aminobutanoate + 2-Oxoglutarate <=> Succinate semialdehyde + L-Glutamate (R01648, EC 2.6.1.19). Catalysed by 4-aminobutyrate aminotransferase / (S)-3-amino-2-methylpropionate transaminase / 5-aminovalerate transaminase: gabT (FrondiHNR_05665).
Step 3: Succinate semialdehyde => Succinate. Succinate semialdehyde + NAD+ + H2O <=> Succinate + NADH + H+ (R00713, EC 1.2.1.16). Catalysed by succinate-semialdehyde dehydrogenase / glutarate-semialdehyde dehydrogenase: FrondiHNR_05670, FrondiHNR_09240. Alternatively: Succinate semialdehyde + NADP+ + H2O <=> Succinate + NADPH + H+ (R00714, EC 1.2.1.16, 1.2.1.79). Catalysed by succinate-semialdehyde dehydrogenase / glutarate-semialdehyde dehydrogenase: FrondiHNR_05670, FrondiHNR_09240.

Further reactions
- L-Glutamate <=> Ammonia + 2-Oxoglutarate. L-Glutamate + NADP+ + H2O <=> 2-Oxoglutarate + Ammonia + NADPH + H+ (R00248, EC 1.4.1.13, 1.4.1.4). Catalysed by glutamate dehydrogenase (NADP+): gdhA (FrondiHNR_09460); glutamate synthase (NADPH) large chain: gltB (FrondiHNR_07615); glutamate synthase (NADPH) small chain: FrondiHNR_07610.
- L-Glutamine + 2-Oxoglutarate => L-Glutamate. 2 L-Glutamate + NADP+ <=> L-Glutamine + 2-Oxoglutarate + NADPH + H+ (R00114, EC 1.4.1.13). Catalysed by glutamate synthase (NADPH) large chain: gltB; glutamate synthase (NADPH) small chain: FrondiHNR_07610.
- L-Glutamate => L-Glutamine. ATP + L-Glutamate + Ammonia <=> ADP + Orthophosphate + L-Glutamine (R00253, EC 6.3.1.2). Catalysed by glutamine synthetase: FrondiHNR_06600, glnA (FrondiHNR_06610).
- L-Glutamine => Ammonia + L-Glutamate. L-Glutamine + H2O <=> L-Glutamate + Ammonia (R00256, EC 3.5.1.2, 6.3.5.5). Catalysed by glutaminase: glsA (FrondiHNR_08485); carbamoyl-phosphate synthase large subunit: carB (FrondiHNR_07250); carbamoyl-phosphate synthase small subunit: carA (FrondiHNR_07255); phosphoribosylformylglycinamidine synthase subunit PurQ / glutaminase: purQ (FrondiHNR_02045).
- L-Glutamine => Carbamoyl phosphate. 2 ATP + L-Glutamine + HCO3- + H2O <=> 2 ADP + Orthophosphate + L-Glutamate + Carbamoyl phosphate (R00575, EC 6.3.5.5). Catalysed by carbamoyl-phosphate synthase large subunit: carB; carbamoyl-phosphate synthase small subunit: carA.
- L-Glutamine => D-Glucosamine 6-phosphate. L-Glutamine + D-Fructose 6-phosphate <=> L-Glutamate + D-Glucosamine 6-phosphate (R00768, EC 2.6.1.16). Catalysed by glutamine---fructose-6-phosphate transaminase (isomerizing): glmS (FrondiHNR_09590).
- L-Glutamine => 5-Phosphoribosylamine. 5-Phosphoribosylamine + Diphosphate + L-Glutamate <=> L-Glutamine + 5-Phospho-alpha-D-ribose 1-diphosphate + H2O (R01072, EC 2.4.2.14). Catalysed by amidophosphoribosyltransferase: purF (FrondiHNR_02110).
- (S)-1-Pyrroline-5-carboxylate <=> L-Glutamate. (S)-1-Pyrroline-5-carboxylate + NAD+ + 2 H2O <=> L-Glutamate + NADH + H+ (R00707, EC 1.2.1.88). Catalysed by RHH-type transcriptional regulator, proline utilization regulon repressor / proline dehydrogenase / delta 1-pyrroline-5-carboxylate dehydrogenase: FrondiHNR_00630, FrondiHNR_01725.
- (S)-1-Pyrroline-5-carboxylate <=> L-Glutamate. (S)-1-Pyrroline-5-carboxylate + NADP+ + 2 H2O <=> L-Glutamate + NADPH + H+ (R00708, EC 1.2.1.88). Catalysed by RHH-type transcriptional regulator, proline utilization regulon repressor / proline dehydrogenase / delta 1-pyrroline-5-carboxylate dehydrogenase: FrondiHNR_00630, FrondiHNR_01725.
- Pyruvate => L-Alanine. L-Alanine + NAD+ + H2O <=> Pyruvate + Ammonia + NADH + H+ (R00396, EC 1.4.1.1). Catalysed by alanine dehydrogenase: ald (FrondiHNR_11985).
- L-Aspartate <=> Oxaloacetate. L-Aspartate + 2-Oxoglutarate <=> Oxaloacetate + L-Glutamate (R00355, EC 2.6.1.1). Catalysed by aspartate aminotransferase: FrondiHNR_02550.
- L-Aspartate => Fumarate. L-Aspartate <=> Fumarate + Ammonia (R00490, EC 4.3.1.1). Catalysed by aspartate ammonia-lyase: FrondiHNR_09470.
- L-Aspartate => N6-(1,2-Dicarboxyethyl)-AMP. GTP + IMP + L-Aspartate <=> GDP + Orthophosphate + N6-(1,2-Dicarboxyethyl)-AMP (R01135, EC 6.3.4.4). Catalysed by adenylosuccinate synthase: FrondiHNR_12085.
- N6-(1,2-Dicarboxyethyl)-AMP => Fumarate. N6-(1,2-Dicarboxyethyl)-AMP <=> Fumarate + AMP (R01083, EC 4.3.2.2). Catalysed by adenylosuccinate lyase: purB (FrondiHNR_12905).
- L-Aspartate => N-Carbamoyl-L-aspartate. Carbamoyl phosphate + L-Aspartate <=> Orthophosphate + N-Carbamoyl-L-aspartate (R01397, EC 2.1.3.2). Catalysed by aspartate carbamoyltransferase catalytic subunit: FrondiHNR_07270.
- L-Aspartate => N-(L-Arginino)succinate. ATP + L-Citrulline + L-Aspartate <=> AMP + Diphosphate + N-(L-Arginino)succinate (R01954, EC 6.3.4.5). Catalysed by argininosuccinate synthase: argG (FrondiHNR_12210).
- N-(L-Arginino)succinate => Fumarate. N-(L-Arginino)succinate <=> Fumarate + L-Arginine (R01086, EC 4.3.2.1). Catalysed by argininosuccinate lyase: argH (FrondiHNR_03205).

Compounds on the reference map, across all species
Ammonia; Pyruvate; L-Glutamate; 2-Oxoglutarate; Oxaloacetate; L-Alanine; Succinate; L-Aspartate; L-Glutamine; Fumarate; L-Asparagine; Citrate; Carbamoyl phosphate; Succinate semialdehyde; 4-Aminobutanoate; D-Glucosamine 6-phosphate; D-Aspartate; N-Carbamoyl-L-aspartate; 2-Oxoglutaramate; N-Acetyl-L-aspartate; 2-Oxosuccinamate; 5-Phosphoribosylamine; N-(L-Arginino)succinate; N6-(1,2-Dicarboxyethyl)-AMP; (S)-1-Pyrroline-5-carboxylate; N-Acetylaspartylglutamate; beta-Citryl-L-glutamate; N-Acetylaspartylglutamylglutamate

Modules complete in this genome
- GABA (gamma-Aminobutyrate) shunt (M00027)

Related pathways
- Glycolysis / Gluconeogenesis; Citrate cycle (TCA cycle); Arginine biosynthesis; Purine metabolism; Pyrimidine metabolism; Glycine, serine and threonine metabolism; Monobactam biosynthesis; Lysine biosynthesis; Arginine and proline metabolism; Histidine metabolism; beta-Alanine metabolism; Cyanoamino acid metabolism; D-Amino acid metabolism; Glutathione metabolism; Amino sugar and nucleotide sugar metabolism; Pyruvate metabolism; Glyoxylate and dicarboxylate metabolism; Butanoate metabolism; C5-Branched dibasic acid metabolism; Nicotinate and nicotinamide metabolism; Pantothenate and CoA biosynthesis; Porphyrin metabolism; Nitrogen metabolism
